Menaquinone biosynthesis in Subtercola endophyticus AK-R2A1-2

Genome GCF_021044565.1 (Actinomycetota); 9 of 12 orthologous groups present.

- MenF, Isochorismate synthase (COG1169; EC 5.4.4.2): LQ955_RS13465 (WP_231028147.1, 412 aa)
- MenD, 2-succinyl-5-enolpyruvyl-6-hydroxy-3-cyclohexene-1-carboxylate synthase (COG1165; EC 2.2.1.9): LQ955_RS13475 (WP_231025021.1, 761 aa)
- MenH, 2-succinyl-6-hydroxy-2,4-cyclohexadiene-1-carboxylate synthase (COG0596; EC 4.2.99.20): LQ955_RS00135 (WP_231026240.1, 265 aa), LQ955_RS01975 (WP_231026570.1, 244 aa), LQ955_RS02235 (WP_231026616.1, 261 aa), LQ955_RS02360 (WP_231026638.1, 269 aa), LQ955_RS04750 (WP_231028043.1, 997 aa), LQ955_RS06360 (WP_231027338.1, 343 aa), LQ955_RS06590 (WP_231027380.1, 278 aa), LQ955_RS06755 (WP_231027410.1, 274 aa), LQ955_RS07180 (WP_231027485.1, 272 aa), LQ955_RS07575 (WP_231027561.1, 287 aa), LQ955_RS07580 (WP_231027562.1, 307 aa), LQ955_RS07585 (WP_231027563.1, 273 aa), LQ955_RS07595 (WP_231027565.1, 243 aa), LQ955_RS07625 (WP_231027571.1, 215 aa), LQ955_RS07660 (WP_231027577.1, 249 aa), LQ955_RS07670 (WP_231027579.1, 259 aa), LQ955_RS07805 (WP_231027604.1, 237 aa), LQ955_RS07935 (WP_231027629.1, 387 aa), LQ955_RS08730 (WP_231027772.1, 287 aa), LQ955_RS10320 (WP_231024459.1, 296 aa), LQ955_RS10375 (WP_231024469.1, 274 aa), LQ955_RS10480 (WP_231024490.1, 238 aa), LQ955_RS10565 (WP_231024505.1, 275 aa), LQ955_RS10685 (WP_231024528.1, 331 aa), LQ955_RS11430 (WP_231024664.1, 278 aa), LQ955_RS13145 (WP_231024965.1, 275 aa), LQ955_RS13890 (WP_231025097.1, 282 aa), LQ955_RS14180 (WP_231025152.1, 321 aa), LQ955_RS14285 (WP_231025173.1, 264 aa), LQ955_RS14720 (WP_231025254.1, 405 aa), LQ955_RS15055 (WP_231025314.1, 271 aa), LQ955_RS15255 (WP_231025353.1, 267 aa), LQ955_RS16085 (WP_231025493.1, 254 aa), LQ955_RS18635 (WP_231025972.1, 318 aa), LQ955_RS18905 (WP_231026019.1, 330 aa), LQ955_RS19385 (WP_231026100.1, 298 aa), LQ955_RS19785 (WP_231026175.1, 309 aa), LQ955_RS19800 (WP_231026178.1, 240 aa), LQ955_RS19830 (WP_231026184.1, 298 aa), LQ955_RS19995 (WP_231026215.1, 792 aa), LQ955_RS20125 (WP_313788361.1, 426 aa)
- MenE/FadK, O-succinylbenzoic acid-CoA ligase (COG0318; EC 6.2.1.26): LQ955_RS02845 (WP_231026728.1, 523 aa), LQ955_RS04675 (WP_231028041.1, 1393 aa), LQ955_RS04750 (WP_231028043.1, 997 aa), LQ955_RS05665 (WP_231027215.1, 567 aa), LQ955_RS07260 (WP_231027501.1, 573 aa), LQ955_RS07320 (WP_231027512.1, 1079 aa), LQ955_RS07690 (WP_231027583.1, 313 aa), LQ955_RS13495 (WP_231025025.1, 415 aa), LQ955_RS14080 (WP_231025132.1, 547 aa), LQ955_RS14155 (WP_231025147.1, 549 aa), LQ955_RS17385 (WP_231025736.1, 516 aa)
- MenB, 1,4-dihydroxy-2-naphthoyl-CoA synthase (COG0447; EC 4.1.3.36): LQ955_RS14065 (WP_231025129.1, 295 aa), LQ955_RS14150 (WP_231025146.1, 263 aa)
- FadM, 1,4-dihydroxy-2-naphthoyl-CoA hydrolase (COG0824; EC 3.1.2.28): LQ955_RS09225 (WP_231027861.1, 173 aa)
- MenA, 1,4-dihydroxy-2-naphthoate polyprenyltransferase (COG1575; EC 2.5.1.74): LQ955_RS13490 (WP_231025024.1, 326 aa)
- Add, 6-amino-6-deoxyfutalosine deaminase (COG1816; EC 3.5.4.40): LQ955_RS07925 (WP_231027627.1, 328 aa), LQ955_RS12060 (WP_231024781.1, 378 aa), LQ955_RS14430 (WP_231025198.1, 338 aa), LQ955_RS14485 (WP_231025208.1, 339 aa)
- MtnN, Futalosine hydrolase (COG0775; EC 3.2.2.26): LQ955_RS06715 (WP_231028075.1, 251 aa)
Not found in this genome: MenC (COG1441), MqnA (COG1427), MqnD (COG2107)
